Organism: Homo sapiens

Components:
MLLT3 (Protein AF-9, UniProt P42568)
MAGEA8 (Melanoma-associated antigen 8, UniProt P43361)
MLLT10 (Protein AF-10, UniProt P55197)
MLLT6 (Protein AF-17, UniProt P55198)
DOT1L (Histone-lysine N-methyltransferase, H3 lysine-79 specific, UniProt Q8TEK3)

hu.MAP: huMAP3_05877.1
Evidence: machine learning method evidence used in automatic assertion (ECO:0008004)

Complex: Predicted complex DOT1L-MAGEA8-MLLT10-MLLT3 and others
Complex Portal accession: CPX-13247